AGORA2 Bifidobacterium pseudocatenulatum ERR1204070: Citric acid cycle
Organism: Bifidobacterium pseudocatenulatum ERR1204070
13 reactions and 6 genes.

1. aconitase (half-reaction A, Citrate hydro-lyase) (ACONTa), EC 4.2.1.3
   Citrate <-> cis-Aconitate + H2O  (cytosol)
   Genes: ERR1204070.contigs.RAST.CDS.1435 and unknown gene

2. aconitase (half-reaction B, Isocitrate hydro-lyase) (ACONTb), EC 4.2.1.3
   cis-Aconitate + H2O <-> Isocitrate  (cytosol)
   Genes: ERR1204070.contigs.RAST.CDS.1435 and unknown gene

3. Oxaloacetate synthase, reversible (OAASr), EC 2.3.3.1, 2.3.3.3, 4.1.3.7
   Citrate + CoA + H+ <-> Acetyl-CoA + H2O + Oxaloacetate  (cytosol)
   Genes: ERR1204070.contigs.RAST.CDS.484

4. Malate Dehydrogenase (MDH), EC 1.1.1.299, 1.1.1.37
   L-malate + NAD+ <-> H+ + NADH + Oxaloacetate  (cytosol)

5. phosphoenolpyruvate carboxykinase (PPCK), EC 4.1.1.49
   ATP + Oxaloacetate -> ADP + CO2 + Phosphoenolpyruvate  (cytosol)

6. succinate dehyrdogenase (SUCD4), EC 1.3.99.1
   FADH2 + Ubiquinone-8 <-> FAD + Ubiquinol-8  (cytosol)
   Genes: ERR1204070.contigs.RAST.CDS.650 and ERR1204070.contigs.RAST.CDS.649

7. fumarate reductase (FRD2), EC 1.3.99.1
   Fumarate + Menaquinol 8 -> Menaquinone 8 + Succinate  (cytosol)
   Genes: ERR1204070.contigs.RAST.CDS.650 or (ERR1204070.contigs.RAST.CDS.650 and ERR1204070.contigs.RAST.CDS.649)

8. succinate dehydrogenase (SUCD1), EC 1.3.5.2
   FAD + Succinate <-> FADH2 + Fumarate  (cytosol)
   Genes: ERR1204070.contigs.RAST.CDS.650 and unknown gene and ERR1204070.contigs.RAST.CDS.649

9. fumarate reductase (FRD3), EC 1.3.99.1
   2-Demethylmenaquinol 8 + Fumarate -> 2-Demethylmenaquinone 8 + Succinate  (cytosol)
   Genes: ERR1204070.contigs.RAST.CDS.650 or (ERR1204070.contigs.RAST.CDS.649 and ERR1204070.contigs.RAST.CDS.650)

10. succinate dehydrogenase (irreversible) (SUCDi), EC 1.3.5.2
   Ubiquinone-8 + Succinate -> Fumarate + Ubiquinol-8  (cytosol)
   Genes: ERR1204070.contigs.RAST.CDS.650 or (ERR1204070.contigs.RAST.CDS.649 and ERR1204070.contigs.RAST.CDS.650)

11. fumarate reductase (FRD7), EC 1.3.99.1
   Fumarate + Ubiquinol-8 -> Ubiquinone-8 + Succinate  (cytosol)

12. succinyl-CoA synthetase (ADP-forming) (SUCOAS), EC 6.2.1.5
   ATP + CoA + Succinate <-> ADP + phosphate + Succinyl-CoA  (cytosol)
   Genes: ERR1204070.contigs.RAST.CDS.1631 and ERR1204070.contigs.RAST.CDS.1632

13. Fumarase (FUM), EC 4.2.1.2
   Fumarate + H2O <-> L-malate  (cytosol)

Genes: ERR1204070.contigs.RAST.CDS.1435, ERR1204070.contigs.RAST.CDS.650, ERR1204070.contigs.RAST.CDS.649, ERR1204070.contigs.RAST.CDS.484, ERR1204070.contigs.RAST.CDS.1631, ERR1204070.contigs.RAST.CDS.1632